A KEGG organism pathway
Organism: Treponema ruminis (Prokaryotes > Bacteria > Spirochaetota > Treponema)
Genes are placed on KEGG's reference pathway by orthology. The organism may not use every step.

Reaction sequence 1
1. D-Glucose 1-phosphate => dTDP-glucose. dTTP + D-Glucose 1-phosphate <=> Diphosphate + dTDP-glucose (R02328, EC 2.7.7.24). Catalysed by glucose-1-phosphate thymidylyltransferase: rfbA (DYE50_04755).
2. dTDP-glucose => dTDP-4-oxo-6-deoxy-D-glucose. dTDP-glucose <=> dTDP-4-oxo-6-deoxy-D-glucose + H2O (R06513, EC 4.2.1.46). Catalysed by dTDP-glucose 4,6-dehydratase: rfbB (DYE50_04765).
3. dTDP-4-oxo-6-deoxy-D-glucose <=> dTDP-4-dehydro-beta-L-rhamnose (R06514, EC 5.1.3.13). Catalysed by dTDP-4-dehydrorhamnose 3,5-epimerase: rfbC (DYE50_04760), DYE50_05725.
4. dTDP-4-dehydro-beta-L-rhamnose => dTDP-L-rhamnose. dTDP-L-rhamnose + NADP+ <=> dTDP-4-dehydro-beta-L-rhamnose + NADPH + H+ (R02777, EC 1.1.1.133). Catalysed by dTDP-4-dehydrorhamnose reductase: rfbD (DYE50_04770).

Further reactions
UDP-glucose => UDP-glucuronate. UDP-glucose + H2O + 2 NAD+ <=> UDP-glucuronate + 2 NADH + 2 H+ (R00286, EC 1.1.1.22). Catalysed by UDPglucose 6-dehydrogenase: DYE50_04660.
dTDP-4-oxo-6-deoxy-D-glucose => dTDP-4-amino-4,6-dideoxy-D-galactose. dTDP-4-amino-4,6-dideoxy-D-galactose + 2-Oxoglutarate <=> dTDP-4-oxo-6-deoxy-D-glucose + L-Glutamate (R04438, EC 2.6.1.59). Catalysed by dTDP-4-amino-4,6-dideoxygalactose transaminase: DYE50_06285.
D-Mannose 1-phosphate <=> GDP-mannose. GTP + D-Mannose 1-phosphate <=> Diphosphate + GDP-mannose (R00885, EC 2.7.7.13). Catalysed by mannose-1-phosphate guanylyltransferase: DYE50_09425; mannose-1-phosphate guanylyltransferase / mannose-6-phosphate isomerase: DYE50_06355.

Compounds on the reference map, across all species
UDP-glucose; UDP-N-acetyl-alpha-D-glucosamine; UDP-alpha-D-galactose; D-Fructose 6-phosphate; GDP-mannose; D-Glucose 1-phosphate; CMP-N-acetylneuraminate; UDP-glucuronate; UDP-N-acetyl-D-galactosamine; N-Acetylneuraminate; D-Mannose 6-phosphate; GDP-L-fucose; CDP-glucose; UDP-D-galacturonate; D-Mannose 1-phosphate; N-Acetyl-D-mannosamine; dTDP-4-dehydro-beta-L-rhamnose; dTDP-glucose; UDP-N-acetyl-D-mannosamine; CDP-4-dehydro-6-deoxy-D-glucose; GDP-4-dehydro-6-deoxy-D-mannose; CDP-abequose; UDP-L-iduronate; GDP-6-deoxy-D-talose; GDP-6-deoxy-D-mannose; dTDP-6-deoxy-beta-L-talose; dTDP-L-rhamnose; CDP-3,6-dideoxy-D-glucose; CDP-3,6-dideoxy-D-mannose; UDP-alpha-D-galactofuranose; dTDP-4-amino-4,6-dideoxy-D-glucose; CDP-4-dehydro-3,6-dideoxy-D-glucose; dTDP-4-amino-4,6-dideoxy-D-galactose; N-Acetyl-alpha-D-glucosamine 1-phosphate; UDP-N-acetyl-2-amino-2-deoxy-D-glucuronate; UDP-2-acetamido-4-dehydro-2,6-dideoxyglucose; UDP-2-acetamido-4-amino-2,4,6-trideoxy-alpha-D-glucose; dTDP-4-acetamido-4,6-dideoxy-D-glucose; UDP-N-acetyl-D-mannosaminouronate; dTDP-D-fucose; dTDP-4-oxo-6-deoxy-D-glucose; dTDP-3-oxo-6-deoxy-D-glucose; dTDP-3-amino-3,6-dideoxy-D-glucose; UDP-N-acetyl-D-galactosaminuronic acid; CDP-4-dehydro-3,6-dideoxy-D-glucose epimer; CDP-ascarylose; UDP-2,3-diacetamido-2,3-dideoxy-alpha-D-glucuronate; UDP-2,3-diacetamido-2,3-dideoxy-alpha-D-mannuronate; UDP-2-acetamido-2,6-dideoxy-beta-L-arabino-hexos-4-ulose; dTDP-3-amino-3,6-dideoxy-alpha-D-galactopyranose; dTDP-3-dehydro-6-deoxy-alpha-D-galactopyranose; UDP-4-amino-4,6-dideoxy-N-acetyl-beta-L-altrosamine; UDP-2,4-bis(acetamido)-2,4,6-trideoxy-beta-L-altropyranose; 2,4-Bis(acetamido)-2,4,6-trideoxy-beta-L-altropyranose; Pseudaminic acid; CMP-pseudaminic acid; dTDP-3-acetamido-3,6-dideoxy-alpha-D-galactopyranose; UDP-2-acetamido-3-amino-2,3-dideoxy-alpha-D-glucuronate; UDP-2-acetamido-2-deoxy-alpha-D-ribo-hex-3-uluronate; dTDP-4-acetamido-4,6-dideoxy-alpha-D-galactose; GDP-4-dehydro-3,6-dideoxy-alpha-D-mannose; GDP-beta-L-colitose; GDP-4-amino-4,6-dideoxy-alpha-D-mannose; GDP-4-acetamido-4,6-dideoxy-alpha-D-mannose; dTDP-alpha-D-fucofuranose; UDP-2-acetamido-2,6-dideoxy-beta-L-talose; UDP-2-acetamido-2,6-dideoxy-beta-L-lyxo-4-hexulose; UDP-N-acetyl-beta-L-fucosamine; UDP-2-acetamido-2-deoxy-alpha-D-galacturonamide; UDP-2,3-dideoxy-2-acetamido-3-acetamidino-alpha-D-mannuronic acid; UDP-2-acetamido-4-(D-alanylamino)-2,4,6-trideoxy-alpha-D-glucopyranose; UDP-2-acetamido-4-(D-alanylamino)-2,4,6-trideoxy-alpha-D-mannopyranose; 2-Acetamido-4-(D-alanylamino)-2,4,6-trideoxy-D-mannopyranose; 5-N-Acetyl-7-N-(D-alanyl)-legionaminic acid; CMP-5-N-acetyl-7-N-(D-alanyl)-legionaminic acid; UDP-2,4-diacetamido-2,4,6-trideoxy-beta-L-idose; UDP-2,4-diacetamido-2,4,6-trideoxy-beta-L-gulose; 2,4-Diacetamido-2,4,6-trideoxy-beta-L-gulose; 5,7-Diacetamido-3,5,7,9-tetradeoxy-L-glycero-D-galacto-non-2-ulosonic acid; CMP-5,7-diacetamido-3,5,7,9-tetradeoxy-L-glycero-D-galacto-non-2-ulosonic acid; dTDP-3-acetamido-3,6-dideoxy-alpha-D-glucose; UDP-2-acetamido-2,6-dideoxy-beta-L-mannose; UDP-2-acetamido-2,6-dideoxy-beta-L-glucose; UDP-2-acetamido-2,6-dideoxy-alpha-D-galactose; UDP-2-acetamido-2,6-dideoxy-alpha-D-glucose; UDP-2,6-dideoxy-2-acetamidino-beta-L-galactose; UDP-4-amino-4,6-dideoxy-N-acetyl-beta-L-idosamine; GDP-N-formyl-alpha-D-perosamine; UDP-2-acetamido-4-amino-2,4,6-trideoxy-D-galactose; UDP-2-acetamido-2-deoxy-L-altruronic acid

The pathway described above: O-Antigen nucleotide sugar biosynthesis - Treponema ruminis
KEGG pathway tri00541
Class: Metabolism > Glycan biosynthesis and metabolism

The O-antigen is a repetitive glycan polymer with a repeat unit of two to six sugar residues, and comprises the outermost and immunogenic domain of the lipopolysaccharide (map00540). Most of the sugar residues are derived from nucleotide sugars and the genes for their biosynthesis seem to be well conserved among Gram-negative bacterial species. They include UDP-sugars synthesized from Glc-1P via UDP-Glc or from GlcNAc-1P via UDP-GlcNAc, GDP-sugars synthesized from Fru-6P via GDP-Man, and dTDP-sugars and CDP-sugars synthesized from Glc-1P via dTDP-Glc and CDP-Glc, respectively. CMP-sugars are also synthesized from UDP-GlcNAc. The O-antigen nucleotide sugar biosynthesis genes often form gene clusters with glycosyltransferase genes and other processing genes such as for translocation and polymerization.

Modules complete in this genome
dTDP-L-Rha biosynthesis, Glc-1P => dTDP-L-Rha (M00793)

Related pathways
Amino sugar and nucleotide sugar metabolism
